Fatty Acid Metabolism in Streptomyces scabrisporus DSM 41855
Subsystem of EMBL GEMs Streptomyces scabrisporus DSM 41855, a genome-scale metabolic model of Streptomyces scabrisporus DSM 41855. It holds 6 reactions and 4 genes.
The model file names no subsystems; reactions are grouped by the subsystem or pathway that their identifiers have in BiGG, VMH, KEGG or MetaCyc, so a group may be only a fragment of its pathway.

1. Stearoyl CoA desaturase  n C180CoA   n C181CoA (DESAT18), EC 1.14.19.1
   H+ + NADPH + O2 + Stearoyl-CoA (n-C18:0CoA) -> 2 H2O + NADP+ + Octadecenoyl-CoA (n-C18:1CoA)  (cytosol)
   Genes: WP_020555848.1

2. Fatty acid synthase  n C140 (FAS140), EC 2.3.1.85
   Dodecanoate (n-C12:0) + 3 H+ + Malonyl-CoA + 2 NADPH -> CO2 + CoA + H2O + 2 NADP+ + Tetradecanoate (n-C14:0)  (cytosol)
   Genes: WP_020553210.1

3. FAS200
   3 H+ + Malonyl-CoA + 2 NADPH + Octadecanoate (n-C18:0) -> CO2 + CoA + H2O + 2 NADP+ + Arachidic acid  (cytosol)

4. Malonyl-CoA Decarboxylase cytoplasmic (MCD), EC 4.1.1.9
   H+ + Malonyl-CoA -> Acetyl-CoA + CO2  (cytosol)
   Genes: WP_020554752.1

5. PLCD
   H2O + Phosphatidyl 1D myo inositol -> 1,2-Diacyl-sn-glycerol (dihexadecanoyl, n-C16:0) + H+ + 1D-myo-Inositol 1-phosphate  (cytosol)
   Genes: WP_026219324.1

6. PLIPA1E160, EC 3.1.1.32
   H2O + Phosphatidylethanolamine (dihexadecanoyl, n-C16:0) -> 2-Acyl-sn-glycero-3-phosphoethanolamine (n-C16:0) + H+ + Hexadecanoate (n-C16:0)  (cytosol)